Organism: Blastococcus colisei. Proteins placed by automatic annotation (unreviewed entries).

Member: coproporphyrinogen III oxidase (coproporphyrin-forming) (EC 1.3.3.15). Genes: FHU33_1734 (A0A543PE61)
  coproporphyrinogen III + 3 O2 = coproporphyrin III + 3 H2O2 [RHEA:43436]
Member: coproporphyrin ferrochelatase (EC 4.99.1.9). Genes: cpfC (FHU33_1926, A0A543PEK3)
  Fe-coproporphyrin III + 2 H(+) = coproporphyrin III + Fe(2+) [RHEA:49572]

Pathway: protoheme biosynthesis (porphyrin-containing compound metabolism) in Blastococcus colisei.
